Organism: Spirodela polyrhiza
Source: MapMan bin assignment (PLAZA 5.0)

Regulatory protein (2):
Spipo5G0006900, Spipo12G0053100

Lignin polymerization scaffold protein (1):
Spipo0G0001600

MapMan bin: Cell wall organisation > Casparian strip formation
Identifier: 21.10
Parent bin: Cell wall organisation
Child terms with annotated genes: Cell wall organisation > Casparian strip formation > regulatory protein (MYB36) (2); Cell wall organisation > Casparian strip formation > lignin polymerization scaffold protein (CASP) (1)
